# Fructose and mannose metabolism - Actinocatenispora thailandica
KEGG pathway atl00051
Organism: Actinocatenispora thailandica (Prokaryotes > Bacteria > Actinomycetota > Actinocatenispora)
Genes are placed on KEGG's reference pathway by orthology. The organism may not use every step.
Class: Metabolism > Carbohydrate metabolism

GDP-Man biosynthesis, Fru-6P => GDP-Man (module M01000, complete in this genome):
Step 1: D-Fructose 6-phosphate <=> D-Mannose 6-phosphate. D-Mannose 6-phosphate <=> D-Fructose 6-phosphate (R00772, EC 5.3.1.8). Catalysed by mannose-6-phosphate isomerase: Athai_49410; glucose/mannose-6-phosphate isomerase: Athai_49430.
Step 2: D-Mannose 6-phosphate <=> D-Mannose 1-phosphate (R01818, EC 5.4.2.8). Catalysed by phosphomannomutase: manB (Athai_49450), Athai_06530.
Step 3: D-Mannose 1-phosphate => GDP-mannose. GTP + D-Mannose 1-phosphate <=> Diphosphate + GDP-mannose (R00885, EC 2.7.7.13). Catalysed by mannose-1-phosphate guanylyltransferase: Athai_49570.

Further reactions:
- D-Fructose => D-Fructose 6-phosphate. ATP + D-Fructose <=> ADP + D-Fructose 6-phosphate (R00760, EC 2.7.1.4). Catalysed by fructokinase: Athai_58870.
- D-Fructose 6-phosphate => D-Fructose 1,6-bisphosphate. ATP + D-Fructose 6-phosphate <=> ADP + D-Fructose 1,6-bisphosphate (R00756, EC 2.7.1.11). Catalysed by ATP-dependent phosphofructokinase / diphosphate-dependent phosphofructokinase: pfkA1 (Athai_41500), pfkA3 (Athai_61990).
- D-Fructose 1,6-bisphosphate => D-Fructose 6-phosphate. D-Fructose 1,6-bisphosphate + H2O <=> D-Fructose 6-phosphate + Orthophosphate (R00762, EC 3.1.3.11). Catalysed by fructose-1,6-bisphosphatase II: glpX (Athai_05720).
- D-Fructose 6-phosphate <=> D-Fructose 1,6-bisphosphate. Diphosphate + D-Fructose 6-phosphate <=> Orthophosphate + D-Fructose 1,6-bisphosphate (R00764, EC 2.7.1.90). Catalysed by ATP-dependent phosphofructokinase / diphosphate-dependent phosphofructokinase: pfkA1, pfkA3.
- D-Fructose 1,6-bisphosphate <=> D-Glyceraldehyde 3-phosphate. D-Fructose 1,6-bisphosphate <=> Glycerone phosphate + D-Glyceraldehyde 3-phosphate (R01068, EC 4.1.2.13). Catalysed by fructose-bisphosphate aldolase, class II: fba (Athai_65890), Athai_02580; fructose-bisphosphate aldolase, class I: Athai_09160.
- D-Glyceraldehyde 3-phosphate <=> Glycerone phosphate (R01015, EC 5.3.1.1). Catalysed by triosephosphate isomerase (TIM): tpiA (Athai_25740).
- D-Fructose 1-phosphate <=> Glycerone phosphate + D-Glyceraldehyde (R02568, EC 4.1.2.13). Catalysed by fructose-bisphosphate aldolase, class II: fba, Athai_02580; fructose-bisphosphate aldolase, class I: Athai_09160.
- (Alginate)n <=> Oligouronide with 4-deoxy-alpha-L-erythro-hex-4-enopyranuronosyl group (R03706, EC 4.2.2.3). Catalysed by poly(beta-D-mannuronate) lyase: Athai_61380.
- L-Rhamnofuranose => L-Rhamnono-1,4-lactone. L-Rhamnofuranose + NAD+ <=> L-Rhamnono-1,4-lactone + NADH + H+ (R03942, EC 1.1.1.173). Catalysed by L-rhamnose 1-dehydrogenase: Athai_30200.
- L-Rhamnonate => 2-Dehydro-3-deoxy-L-rhamnonate. L-Rhamnonate <=> 2-Dehydro-3-deoxy-L-rhamnonate + H2O (R03774, EC 4.2.1.90). Catalysed by L-rhamnonate dehydratase: rhmD (Athai_30220).
- D-Sorbitol <=> D-Fructose. D-Sorbitol + NAD+ <=> D-Fructose + NADH + H+ (R00875, EC 1.1.1.14). Catalysed by L-iditol 2-dehydrogenase: Athai_37180.
- L-Fuculose 1-phosphate => (S)-Lactaldehyde + Glycerone phosphate. L-Fuculose 1-phosphate <=> Glycerone phosphate + (S)-Lactaldehyde (R02262, EC 4.1.2.17). Catalysed by L-fuculose-phosphate aldolase: Athai_66790.
- D-Allose 6-phosphate <=> D-Allulose 6-phosphate (R09030, EC 5.3.1.6). Catalysed by ribose 5-phosphate isomerase B: Athai_42550, Athai_12370, derI1 (Athai_12410).
- L-Fucose => L-Fucono-1,5-lactone. L-Fucose + NAD+ <=> L-Fucono-1,5-lactone + NADH + H+ (R08926, EC 1.1.1.122). Catalysed by D-threo-aldose 1-dehydrogenase: Athai_20100.
- L-Fucono-1,5-lactone => L-Fuconate. L-Fucono-1,5-lactone + H2O <=> L-Fuconate (R10689, EC 3.1.1.120). Catalysed by L-fucono-1,5-lactonase: Athai_20110.
- L-Fuconate => 2-Dehydro-3-deoxy-L-fuconate. L-Fuconate <=> 2-Dehydro-3-deoxy-L-fuconate + H2O (R03688, EC 4.2.1.68). Catalysed by L-fuconate dehydratase: Athai_20130.
- L-Rhamnose => L-Rhamnono-1,4-lactone. L-Rhamnose + NADP+ <=> L-Rhamnono-1,4-lactone + NADPH + H+ (R10788, EC 1.1.1.377, 1.1.1.378). Catalysed by L-rhamnose 1-dehydrogenase: Athai_30200.
- L-Rhamnose => L-Rhamnono-1,4-lactone. L-Rhamnose + NAD+ <=> L-Rhamnono-1,4-lactone + NADH + H+ (R10995, EC 1.1.1.378). Catalysed by L-rhamnose 1-dehydrogenase: Athai_30200.
- Mannitol <=> D-Fructose. Mannitol + NAD+ <=> D-Fructose + NADH + H+ (R00868, EC 1.1.1.67). Catalysed by mannitol 2-dehydrogenase: Athai_40430, Athai_52800.
- D-Mannitol 1-phosphate <=> Mannitol. D-Mannitol 1-phosphate + H2O <=> Mannitol + Orthophosphate (R02167, EC 3.1.3.22). Catalysed by mannitol-1-/sugar-/sorbitol-6-phosphatase: Athai_34870.

Modules complete in this genome:
- GDP-Man biosynthesis, Fru-6P => GDP-Man (M01000)
